Organism: Desulfosporosinus fructosivorans. Proteins placed by automatic annotation (unreviewed entries).

Sub-pathway: prephenate from chorismate
Step 1 of 1: chorismate mutase (EC 5.4.99.5). Genes: aroH (E4K67_13510, A0A4Z0R5L1)
  chorismate = prephenate [RHEA:13897]

Pathway: prephenate biosynthesis (metabolic intermediate biosynthesis) in Desulfosporosinus fructosivorans.
